MapMan bin: RNA biosynthesis > transcriptional regulation > Homeobox  transcription factor superfamily
Species: Chenopodium quinoa
Database: MapMan bin assignment (MapMan store resource 546)
Identifier: 15.5.3
Parent bin: RNA biosynthesis > transcriptional regulation
Child terms with annotated genes: RNA biosynthesis > transcriptional regulation > Homeobox  transcription factor superfamily > transcription factor (HD-ZIP I/II) (31); RNA biosynthesis > transcriptional regulation > Homeobox  transcription factor superfamily > transcription factor (PINTOX) (2); RNA biosynthesis > transcriptional regulation > Homeobox  transcription factor superfamily > transcription factor (NDX) (4); RNA biosynthesis > transcriptional regulation > Homeobox  transcription factor superfamily > transcription factor (zf-HD) (23); RNA biosynthesis > transcriptional regulation > Homeobox  transcription factor superfamily > transcription factor (HD-ZIP III) (7); RNA biosynthesis > transcriptional regulation > Homeobox  transcription factor superfamily > transcription factor (HD-ZIP IV) (13); RNA biosynthesis > transcriptional regulation > Homeobox  transcription factor superfamily > transcription factor (KNOX) (12); RNA biosynthesis > transcriptional regulation > Homeobox  transcription factor superfamily > transcription factor (BEL) (16); RNA biosynthesis > transcriptional regulation > Homeobox  transcription factor superfamily > transcription factor (WOX) (12); RNA biosynthesis > transcriptional regulation > Homeobox  transcription factor superfamily > transcription factor (HOX) (2); RNA biosynthesis > transcriptional regulation > Homeobox  transcription factor superfamily > transcription factor (PHD) (5); RNA biosynthesis > transcriptional regulation > Homeobox  transcription factor superfamily > transcription factor (LD) (2)

RNA biosynthesis > transcriptional regulation > Homeobox  transcription factor superfamily > transcription factor (HD-ZIP I/II) (31):
- aur62013727-ra
- aur62028812-ra
- aur62022715-ra
- aur62023427-ra
- aur62003152-ra
- aur62026453-ra
- aur62018023-ra
- aur62027204-ra
- aur62006027-ra
- aur62031089-ra
- aur62035595-ra
- aur62008353-ra
- aur62021744-ra
- aur62001044-ra
- aur62005746-ra
- aur62031613-ra
- aur62019992-ra
- aur62044145-ra
- aur62007975-ra
- aur62032758-ra
- aur62019921-ra
- aur62003264-ra
- aur62004911-ra
- aur62007058-ra
- aur62004541-ra
- aur62037903-ra
- aur62026261-ra
- aur62003712-ra
- aur62040157-ra
- aur62007123-ra
- aur62014881-ra

RNA biosynthesis > transcriptional regulation > Homeobox  transcription factor superfamily > transcription factor (PINTOX) (2):
aur62024897-ra, aur62030642-ra

RNA biosynthesis > transcriptional regulation > Homeobox  transcription factor superfamily > transcription factor (NDX) (4):
aur62028969-ra, aur62034443-ra, aur62034492-ra, aur62034599-ra

RNA biosynthesis > transcriptional regulation > Homeobox  transcription factor superfamily > transcription factor (zf-HD) (23):
- aur62000606-ra
- aur62004062-ra
- aur62007575-ra
- aur62008414-ra
- aur62010925-ra
- aur62010926-ra
- aur62019007-ra
- aur62021437-ra
- aur62021438-ra
- aur62021682-ra
- aur62023917-ra
- aur62027182-ra
- aur62027848-ra
- aur62028772-ra
- aur62034420-ra
- aur62034421-ra
- aur62034423-ra
- aur62038329-ra
- aur62039795-ra
- aur62039796-ra
- aur62039797-ra
- aur62039798-ra
- aur62044191-ra

RNA biosynthesis > transcriptional regulation > Homeobox  transcription factor superfamily > transcription factor (HD-ZIP III) (7):
- aur62042187-ra
- aur62022184-ra
- aur62031889-ra
- aur62009262-ra
- aur62024965-ra
- aur62042444-ra
- aur62044008-ra

RNA biosynthesis > transcriptional regulation > Homeobox  transcription factor superfamily > transcription factor (HD-ZIP IV) (13):
aur62016486-ra aur62012660-ra aur62004302-ra aur62025469-ra aur62022751-ra aur62016015-ra aur62041578-ra aur62021994-ra aur62021220-ra aur62018653-ra aur62011663-ra aur62007346-ra aur62008768-ra

RNA biosynthesis > transcriptional regulation > Homeobox  transcription factor superfamily > transcription factor (KNOX) (12):
- aur62005422-ra
- aur62010576-ra
- aur62012445-ra
- aur62012757-ra
- aur62014084-ra
- aur62017314-ra
- aur62021901-ra
- aur62031570-ra
- aur62034981-ra
- aur62034982-ra
- aur62039334-ra
- aur62039335-ra

RNA biosynthesis > transcriptional regulation > Homeobox  transcription factor superfamily > transcription factor (BEL) (16):
aur62001553-ra, aur62003210-ra, aur62009161-ra, aur62010720-ra, aur62012153-ra, aur62014471-ra, aur62014472-ra, aur62019727-ra, aur62020229-ra, aur62022061-ra, aur62022770-ra, aur62022792-ra, aur62029222-ra, aur62034527-ra, aur62036372-ra, aur62044382-ra

RNA biosynthesis > transcriptional regulation > Homeobox  transcription factor superfamily > transcription factor (WOX) (12):
aur62002048-ra, aur62003747-ra, aur62009597-ra, aur62012213-ra, aur62014909-ra, aur62017610-ra, aur62022846-ra, aur62031114-ra, aur62031363-ra, aur62035466-ra, aur62042276-ra, aur62043402-ra

RNA biosynthesis > transcriptional regulation > Homeobox  transcription factor superfamily > transcription factor (HOX) (2):
aur62000181-ra, aur62006532-ra

RNA biosynthesis > transcriptional regulation > Homeobox  transcription factor superfamily > transcription factor (PHD) (5):
- aur62016216-ra
- aur62039272-ra
- aur62028683-ra
- aur62032761-ra
- aur62008106-ra

RNA biosynthesis > transcriptional regulation > Homeobox  transcription factor superfamily > transcription factor (LD) (2):
- aur62033197-ra
- aur62043270-ra
